Lelliottia_amnigena_S28_bc28__testmultiplegenomes_RAST_fbamodel_SEED_model (TheMEMOLab/SalmonMicrobialGenomeAtlas_SMGA), a genome-scale metabolic model of Lelliottia amnigena: subsystems with one or two reactions
The model file names no subsystems; reactions are grouped by the subsystem or pathway that their identifiers have in BiGG, VMH, KEGG or MetaCyc, so a group may be only a fragment of its pathway.

glycerol-3-phosphate to cytochrome bo oxidase electron transfer
- Glycerol-3-phosphate + Ubiquinone-8 => Glycerone-phosphate + Ubiquinol-8 in the cytosol_0. sn glycerol 3 phosphate ubiquinone 8 oxidoreductase (EC 1.1.5.3, 1.1.99.5), encoded by Lelliottia_amnigena_S28_bc28__testmultiplegenomes.RAST.CDS.2664 or Lelliottia_amnigena_S28_bc28__testmultiplegenomes.RAST.CDS.3807 or (Lelliottia_amnigena_S28_bc28__testmultiplegenomes.RAST.CDS.3808 and Lelliottia_amnigena_S28_bc28__testmultiplegenomes.RAST.CDS.3809).
- Glycerol-3-phosphate + 2-Demethylmenaquinone 8 => Glycerone-phosphate + 2-Demethylmenaquinol 8 in the cytosol_0. anaerobic glycerol 3 phosphate dehydrogenase (EC 1.1.5.3, 1.1.99.5), encoded by Lelliottia_amnigena_S28_bc28__testmultiplegenomes.RAST.CDS.2664 or (Lelliottia_amnigena_S28_bc28__testmultiplegenomes.RAST.CDS.3809 and Lelliottia_amnigena_S28_bc28__testmultiplegenomes.RAST.CDS.3808).

(aminomethyl)phosphonate degradation
- H2O + PPi => 2 Phosphate + H+ in the cytosol_0. diphosphate phosphohydrolase (EC 3.6.1.1), encoded by Lelliottia_amnigena_S28_bc28__testmultiplegenomes.RAST.CDS.4693 or Lelliottia_amnigena_S28_bc28__testmultiplegenomes.RAST.CDS.1829 or Lelliottia_amnigena_S28_bc28__testmultiplegenomes.RAST.CDS.4692.

Taurine and hypotaurine metabolism
- ATP + Acetate <=> ADP + Acetylphosphate in the cytosol_0. ATP:acetate phosphotransferase (EC 2.7.2.1, 2.7.2.15), encoded by Lelliottia_amnigena_S28_bc28__testmultiplegenomes.RAST.CDS.2967 or Lelliottia_amnigena_S28_bc28__testmultiplegenomes.RAST.CDS.3771.
- Phosphate + Acetyl-CoA <=> CoA + Acetylphosphate in the cytosol_0. acetyl CoA phosphate acetyltransferase (EC 2.3.1.8), encoded by Lelliottia_amnigena_S28_bc28__testmultiplegenomes.RAST.CDS.3770.

mixed acid fermentation
- Formate + H+ => CO2 + H2 in the cytosol_0. Formate-hydrogen lyase, encoded by Lelliottia_amnigena_S28_bc28__testmultiplegenomes.RAST.CDS.3365 or Lelliottia_amnigena_S28_bc28__testmultiplegenomes.RAST.CDS.3366 or Lelliottia_amnigena_S28_bc28__testmultiplegenomes.RAST.CDS.3368 or Lelliottia_amnigena_S28_bc28__testmultiplegenomes.RAST.CDS.3367 or Lelliottia_amnigena_S28_bc28__testmultiplegenomes.RAST.CDS.3369 or Lelliottia_amnigena_S28_bc28__testmultiplegenomes.RAST.CDS.3364.

glycerol degradation I
- Glycerol [cytosol_0] <=> Glycerol [extracellular_0]. glycerol transport in/out via diffusion reversible, encoded by Lelliottia_amnigena_S28_bc28__testmultiplegenomes.RAST.CDS.2427.

Carbon fixation pathways in prokaryotes
- NADPH + Acrylyl-CoA <=> NADP + Propionyl-CoA in the cytosol_0. propanoyl CoA NADP plus 2 oxidoreductase (EC 1.3.1.-, 1.3.1.84), encoded by Lelliottia_amnigena_S28_bc28__testmultiplegenomes.RAST.CDS.2825.
- FAD + Succinate + H+ => Fumarate + FADH2 in the cytosol_0. Succinate:(acceptor) oxidoreductase (EC 1.3.99.1), encoded by (Lelliottia_amnigena_S28_bc28__testmultiplegenomes.RAST.CDS.1015 or Lelliottia_amnigena_S28_bc28__testmultiplegenomes.RAST.CDS.1014) or Lelliottia_amnigena_S28_bc28__testmultiplegenomes.RAST.CDS.1016 or Lelliottia_amnigena_S28_bc28__testmultiplegenomes.RAST.CDS.1904 or Lelliottia_amnigena_S28_bc28__testmultiplegenomes.RAST.CDS.1905.

superoxide radicals degradation
- O2 + H2O2 => 2 H+ + 2 O2- in the cytosol_0. Superoxide:superoxide oxidoreductase (EC 1.15.1.1), encoded by Lelliottia_amnigena_S28_bc28__testmultiplegenomes.RAST.CDS.2408 or Lelliottia_amnigena_S28_bc28__testmultiplegenomes.RAST.CDS.373 or Lelliottia_amnigena_S28_bc28__testmultiplegenomes.RAST.CDS.384.

TCA cycle VII (acetate-producers)
- L-Malate + Ubiquinone-8 => Oxaloacetate + Ubiquinol-8 in the cytosol_0. FAD dependent malate dehydrogenase (EC 1.1.5.4, 1.1.99.16), encoded by Lelliottia_amnigena_S28_bc28__testmultiplegenomes.RAST.CDS.3832.

ATP biosynthesis
- ADP [cytosol_0] + Phosphate [cytosol_0] + 4 H+ [extracellular_0] <=> H2O [cytosol_0] + ATP [cytosol_0] + 3 H+ [cytosol_0]. F1 ATPase (EC 3.6.3.14, 7.1.2.2), encoded by Lelliottia_amnigena_S28_bc28__testmultiplegenomes.RAST.CDS.2324 or Lelliottia_amnigena_S28_bc28__testmultiplegenomes.RAST.CDS.2325 or (Lelliottia_amnigena_S28_bc28__testmultiplegenomes.RAST.CDS.2320 and Lelliottia_amnigena_S28_bc28__testmultiplegenomes.RAST.CDS.2323 and Lelliottia_amnigena_S28_bc28__testmultiplegenomes.RAST.CDS.2319 and Lelliottia_amnigena_S28_bc28__testmultiplegenomes.RAST.CDS.2322 and Lelliottia_amnigena_S28_bc28__testmultiplegenomes.RAST.CDS.2321 and Lelliottia_amnigena_S28_bc28__testmultiplegenomes.RAST.CDS.2327) or Lelliottia_amnigena_S28_bc28__testmultiplegenomes.RAST.CDS.2326.

superpathway of methylglyoxal degradation
- D-Lactate + Ubiquinone-8 => Pyruvate + Ubiquinol-8 in the cytosol_0. D-lactate dehydrogenase (EC 1.1.-.-, 1.1.2.4, 1.1.5.-), encoded by Lelliottia_amnigena_S28_bc28__testmultiplegenomes.RAST.CDS.134 or Lelliottia_amnigena_S28_bc28__testmultiplegenomes.RAST.CDS.3893.

aerobic respiration I (cytochrome c)
- NADH + H+ + Ubiquinone-8 => NAD + Ubiquinol-8 in the cytosol_0. dihydronicotinamide adenine dinucleotide coenzyme Q reductase (EC 1.6.5.2, 1.6.5.3, 1.6.5.9), encoded by (Lelliottia_amnigena_S28_bc28__testmultiplegenomes.RAST.CDS.605 or Lelliottia_amnigena_S28_bc28__testmultiplegenomes.RAST.CDS.4691) or Lelliottia_amnigena_S28_bc28__testmultiplegenomes.RAST.CDS.2004 or Lelliottia_amnigena_S28_bc28__testmultiplegenomes.RAST.CDS.4631.
- Succinate + Ubiquinone-8 => Fumarate + Ubiquinol-8 in the cytosol_0. fumarate reductase complex ie FRD involved in anaerobic respiration repressed in aerobic respiration (EC 1.3.5.1, 1.3.99.1), encoded by Lelliottia_amnigena_S28_bc28__testmultiplegenomes.RAST.CDS.1902 or (Lelliottia_amnigena_S28_bc28__testmultiplegenomes.RAST.CDS.1905 and (Lelliottia_amnigena_S28_bc28__testmultiplegenomes.RAST.CDS.1015 or Lelliottia_amnigena_S28_bc28__testmultiplegenomes.RAST.CDS.1014) and Lelliottia_amnigena_S28_bc28__testmultiplegenomes.RAST.CDS.1016 and Lelliottia_amnigena_S28_bc28__testmultiplegenomes.RAST.CDS.1904) or Lelliottia_amnigena_S28_bc28__testmultiplegenomes.RAST.CDS.1012 or Lelliottia_amnigena_S28_bc28__testmultiplegenomes.RAST.CDS.1013 or Lelliottia_amnigena_S28_bc28__testmultiplegenomes.RAST.CDS.1903.

pyruvate to cytochrome bo oxidase electron transfer
- H2O + Pyruvate + Ubiquinone-8 => CO2 + Acetate + Ubiquinol-8 in the cytosol_0. pyruvic cytochrome b1 dehydrogenase (EC 1.2.2.2, 1.2.5.1), encoded by Lelliottia_amnigena_S28_bc28__testmultiplegenomes.RAST.CDS.860.

sedoheptulose bisphosphate bypass
- ATP + Sedoheptulose7-phosphate => ADP + H+ + Sedoheptulose 1,7-bisphosphate in the cytosol_0. ATP:Sedoheptulose 7-phosphate 1-phosphotransferase (EC 2.7.1.11), encoded by Lelliottia_amnigena_S28_bc28__testmultiplegenomes.RAST.CDS.2417.

pentose phosphate pathway (oxidative branch) I
- NADP + D-glucose-6-phosphate => NADPH + H+ + 6-phospho-D-glucono-1-5-lactone in the cytosol_0. D glucose 6 phosphate NADP plus 1 oxidoreductase (EC 1.1.1.363, 1.1.1.49), encoded by Lelliottia_amnigena_S28_bc28__testmultiplegenomes.RAST.CDS.4284.

methanogenesis from H2 and CO2
- H2O + Formyl-methanofurans + 2 Oxidizedferredoxin <=> CO2 + H+ + Methanofurans + 2 Reducedferredoxin in the cytosol_0. rxn46184_c0 (EC 1.2.7.12), encoded by Lelliottia_amnigena_S28_bc28__testmultiplegenomes.RAST.CDS.2308.

Biosynthesis of siderophore group nonribosomal peptides
- H2O + Isochorismate => Pyruvate + 2,3-Dihydroxy-2,3-dihydrobenzoate in the cytosol_0. Isochorismate pyruvate-hydrolase (EC 3.3.2.1), encoded by Lelliottia_amnigena_S28_bc28__testmultiplegenomes.RAST.CDS.1133 or Lelliottia_amnigena_S28_bc28__testmultiplegenomes.RAST.CDS.1133 or Lelliottia_amnigena_S28_bc28__testmultiplegenomes.RAST.CDS.474.
- NAD + 2,3-Dihydroxy-2,3-dihydrobenzoate => NADH + H+ + 2,3-Dihydroxybenzoate in the cytosol_0. 2,3-dihydro-2,3-dihydroxybenzoate:NAD+ oxidoreductase (EC 1.3.1.28), encoded by Lelliottia_amnigena_S28_bc28__testmultiplegenomes.RAST.CDS.1132.

S-adenosyl-L-methionine cycle I
- S-Ribosylhomocysteine => Homocysteine + 4-5-dihydroxy-2-3-pentanedione in the cytosol_0. S ribosylhomocysteine lyase (EC 4.4.1.21), encoded by Lelliottia_amnigena_S28_bc28__testmultiplegenomes.RAST.CDS.3395.

superpathway of (Kdo)2-lipid A biosynthesis
- D-Arabinose5-phosphate <=> D-Ribulose5-phosphate in the cytosol_0. D arabinose 5 phosphate aldose ketose isomerase (EC 5.3.1.13), encoded by Lelliottia_amnigena_S28_bc28__testmultiplegenomes.RAST.CDS.2890 or Lelliottia_amnigena_S28_bc28__testmultiplegenomes.RAST.CDS.3381.

Lipid A-core biosynthesis (E. coli K-12)
- 3 H+ + kdo2-lipid a + ADP-L-glycero-D-manno-heptose <=> ADP + heptosyl-kdo2-lipidA in the cytosol_0. heptosyltransferase I (LPS core synthesis) (EC 2.4.-.-), encoded by Lelliottia_amnigena_S28_bc28__testmultiplegenomes.RAST.CDS.2162.
- ADP-L-glycero-D-manno-heptose + heptosyl-kdo2-lipidA <=> ADP + heptosyl-heptosyl-kdo2-lipidA in the cytosol_0. heptosyltransferase II (LPS core synthesis) (EC 2.-.-.-), encoded by Lelliottia_amnigena_S28_bc28__testmultiplegenomes.RAST.CDS.2161 or Lelliottia_amnigena_S28_bc28__testmultiplegenomes.RAST.CDS.2160.

2-deoxy-D-glucose 6-phosphate degradation
- NAD + 2-Deoxy-D-gluconate <=> NADH + H+ + 3-Dehydro-2-deoxy-D-gluconate in the cytosol_0. 2-deoxy-D-gluconate 3-dehydrogenase (EC 1.1.1.125), encoded by Lelliottia_amnigena_S28_bc28__testmultiplegenomes.RAST.CDS.3251 or Lelliottia_amnigena_S28_bc28__testmultiplegenomes.RAST.CDS.493.
- H2O + 2-Deoxy-D-glucose 6-phosphate => Phosphate + H+ + 2-Deoxy-D-glucose in the cytosol_0. 2-Deoxy-D-glucose 6-phosphate phosphohydrolase (EC 3.1.3.68), encoded by Lelliottia_amnigena_S28_bc28__testmultiplegenomes.RAST.CDS.492.

spermine and spermidine degradation I
- Acetyl-CoA + Spermidine => CoA + H+ + N1-Acetylspermidine in the cytosol_0. Spermidine acetyltransferase (EC 2.3.1.57), encoded by Lelliottia_amnigena_S28_bc28__testmultiplegenomes.RAST.CDS.151.

Inositol phosphate metabolism
- H2O + Inositol 1-phosphate => Phosphate + L-Inositol in the cytosol_0. 1D myo Inositol 1 phosphate phosphohydrolase (EC 3.1.3.25), encoded by Lelliottia_amnigena_S28_bc28__testmultiplegenomes.RAST.CDS.3592.
- H2O + Inositol 4-phosphate => Phosphate + L-Inositol in the cytosol_0. 1D myo Inositol 4 phosphate phosphohydrolase (EC 3.1.3.25), encoded by Lelliottia_amnigena_S28_bc28__testmultiplegenomes.RAST.CDS.3592.

sporopollenin precursors biosynthesis
- H2O + Lauroyl-CoA => CoA + H+ + ddca in the cytosol_0. lauroyl CoA hydrolase (EC 3.1.2.2), encoded by Lelliottia_amnigena_S28_bc28__testmultiplegenomes.RAST.CDS.1317.

Cyanoamino acid metabolism
- L-Glutamate + L-3-Cyanoalanine <=> H2O + gamma-Glutamyl-beta-cyanoalanine in the cytosol_0. (5-Glutamyl)-peptide:amino-acid 5-glutamyltransferase (EC 2.3.2.2), encoded by Lelliottia_amnigena_S28_bc28__testmultiplegenomes.RAST.CDS.2648 or Lelliottia_amnigena_S28_bc28__testmultiplegenomes.RAST.CDS.1445.

ketogluconate metabolism
- NADP + 2-Dehydro-D-gluconate <=> NADPH + H+ + 2,5-diketo-D-gluconate in the cytosol_0. 2-dehydro-D-gluconate:NADP+ 2-oxidoreductase (EC 1.1.1.274), encoded by Lelliottia_amnigena_S28_bc28__testmultiplegenomes.RAST.CDS.3083.

L-lysine biosynthesis I
- Pyruvate + L-Aspartate4-semialdehyde => 2 H2O + H+ + Dihydrodipicolinate in the cytosol_0. L Aspartate 4 semialdehyde hydro lyase adding pyruvate and cyclizing (EC 4.2.1.52), encoded by Lelliottia_amnigena_S28_bc28__testmultiplegenomes.RAST.CDS.3651.

superpathway of phospholipid biosynthesis I (bacteria)
- Glycerol-3-phosphate + strcoa => CoA + 1-octadecanoyl-sn-glycerol 3-phosphate in the cytosol_0. acyl CoA sn glycerol 3 phosphate 1 O acyltransferase (EC 2.3.1.15), encoded by Lelliottia_amnigena_S28_bc28__testmultiplegenomes.RAST.CDS.2014.

Aminobenzoate degradation
- H2O + Benzamide => NH3 + Benzoate in the cytosol_0. Acylamide aminohydrolase (EC 3.5.1.4), encoded by Lelliottia_amnigena_S28_bc28__testmultiplegenomes.RAST.CDS.1444 or Lelliottia_amnigena_S28_bc28__testmultiplegenomes.RAST.CDS.1087.
- H2O + 4-Nitrophenyl phosphate => Phosphate + PNP in the cytosol_0. 4-Nitrophenyl phosphate phosphohydrolase (EC 3.1.3.1, 3.1.3.2, 3.1.3.41), encoded by Lelliottia_amnigena_S28_bc28__testmultiplegenomes.RAST.CDS.1390.

Lipoic acid metabolism
- ATP + Lipoate => PPi + Lipoyl-AMP in the cytosol_0. ATP:lipoate adenylyltransferase (EC 2.7.7.63), encoded by Lelliottia_amnigena_S28_bc28__testmultiplegenomes.RAST.CDS.1675.
- ATP + (R)-Lipoic acid => PPi + Lipoyl-AMP in the cytosol_0. ATP:lipoate adenylyltransferase (EC 2.7.7.63), encoded by Lelliottia_amnigena_S28_bc28__testmultiplegenomes.RAST.CDS.1675.

glucose and glucose-1-phosphate degradation
- H2O + Glucose-1-phosphate => Phosphate + D-Glucose in the cytosol_0. D-Glucose-1-phosphate phosphohydrolase (EC 3.1.3.10), encoded by Lelliottia_amnigena_S28_bc28__testmultiplegenomes.RAST.CDS.712 or Lelliottia_amnigena_S28_bc28__testmultiplegenomes.RAST.CDS.2374.

Butirosin and neomycin biosynthesis
- NADPH + FMN + 2 H+ => NADP + FMNH2 in the cytosol_0. FMNH2:NADP+ oxidoreductase (EC 1.5.1.-, 1.5.1.29, 1.5.1.38), encoded by Lelliottia_amnigena_S28_bc28__testmultiplegenomes.RAST.CDS.780.

rubber biosynthesis
- Isopentenyldiphosphate + Farnesyldiphosphate => PPi + H+ + trans,trans,cis-Geranylgeranyl diphosphate in the cytosol_0. Farnesyl diphosphate Isopentenyl diphosphate farnesyl cistransferase (EC 2.5.1.-), encoded by Lelliottia_amnigena_S28_bc28__testmultiplegenomes.RAST.CDS.1490.

glycerol degradation V
- Phosphoenolpyruvate + Glycerone <=> Pyruvate + Glycerone-phosphate in the cytosol_0. Phosphoenolpyruvate:glycerone phosphotransferase (EC 2.7.1.121), encoded by Lelliottia_amnigena_S28_bc28__testmultiplegenomes.RAST.CDS.3685.

formaldehyde oxidation II (glutathione-dependent)
- NADP + S-(Hydroxymethyl)glutathione <=> NADPH + H+ + S-Formylglutathione in the cytosol_0. S-(hydroxymethyl)glutathione:NADP+ oxidoreductase (EC 1.1.1.284), encoded by Lelliottia_amnigena_S28_bc28__testmultiplegenomes.RAST.CDS.99.

heterolactic fermentation
- NAD + 6-Phospho-D-gluconate => NADH + CO2 + D-Ribulose5-phosphate in the cytosol_0. rxn11040 (EC 1.1.1.343, 1.1.1.44), encoded by Lelliottia_amnigena_S28_bc28__testmultiplegenomes.RAST.CDS.4007.

Tyrosine metabolism
- H+ + Fumarate + Acetoacetate <=> H2O + Fumarylacetoacetate in the cytosol_0. 4 fumarylacetoacetate fumarylhydrolase (EC 3.7.1.2), encoded by Lelliottia_amnigena_S28_bc28__testmultiplegenomes.RAST.CDS.3162.

adenosylcobalamin biosynthesis II (aerobic)
- S-Adenosyl-L-methionine + UroporphyrinogenIII <=> S-Adenosyl-homocysteine + H+ + Precorrin 1 in the cytosol_0. S-adenosyl-L-methionine:uroporphyrinogen-III C-methyltransferase (EC 2.1.1.107), encoded by Lelliottia_amnigena_S28_bc28__testmultiplegenomes.RAST.CDS.2712.
- S-Adenosyl-L-methionine + Precorrin 1 <=> S-Adenosyl-homocysteine + Precorrin 2 in the cytosol_0. S-adenosyl-L-methionine:precorrin-1 C-methyltransferase (EC 2.1.1.107), encoded by Lelliottia_amnigena_S28_bc28__testmultiplegenomes.RAST.CDS.2712.

D-Alanine metabolism
- L-Alanine <=> D-Alanine in the cytosol_0. alanine racemase (EC 5.1.1.1), encoded by Lelliottia_amnigena_S28_bc28__testmultiplegenomes.RAST.CDS.4347 or Lelliottia_amnigena_S28_bc28__testmultiplegenomes.RAST.CDS.2002.
- ATP + 2 D-Alanine => ADP + Phosphate + H+ + Ala-Ala in the cytosol_0. D-AlanineD-Alanine ligase (ADP-forming) (EC 6.3.2.4), encoded by Lelliottia_amnigena_S28_bc28__testmultiplegenomes.RAST.CDS.1395 or Lelliottia_amnigena_S28_bc28__testmultiplegenomes.RAST.CDS.1575.

Biosynthesis of unsaturated fatty acids
- H2O + strcoa => CoA + H+ + ocdca in the cytosol_0. Stearoyl CoA hydrolase (EC 3.1.2.2), encoded by Lelliottia_amnigena_S28_bc28__testmultiplegenomes.RAST.CDS.1317.

Tryptophan metabolism
- 2-Amino-3-carboxymuconate semialdehyde => H2O + Quinolinate in the cytosol_0. rxn02989, encoded by unknown gene.
- H2O + Indole-3-acetamide => NH3 + Indoleacetate in the cytosol_0. Indole-3-acetamide amidohydrolase (EC 3.5.1.4), encoded by Lelliottia_amnigena_S28_bc28__testmultiplegenomes.RAST.CDS.1444 or Lelliottia_amnigena_S28_bc28__testmultiplegenomes.RAST.CDS.1087.

ophiobolin F biosynthesis
- Isopentenyldiphosphate + Geranylgeranyl diphosphate => PPi + H+ + pendp in the cytosol_0. geranylgeranyl diphosphate isopentenyl diphosphate transtransferase (EC 2.5.1.81), encoded by Lelliottia_amnigena_S28_bc28__testmultiplegenomes.RAST.CDS.2900.

Selenocompound metabolism
- H2O + ATP + Selenide => Phosphate + AMP + 2 H+ + Selenophosphate in the cytosol_0. ATP:selenide, water phosphotransferase (EC 2.7.9.3), encoded by Lelliottia_amnigena_S28_bc28__testmultiplegenomes.RAST.CDS.531.

L-methionine salvage from L-homocysteine
- Homocysteine + S-Methyl-L-methionine <=> 2 L-Methionine + H+ in the cytosol_0. S methylmethionine homocysteine transmethylase (EC 2.1.1.10), encoded by Lelliottia_amnigena_S28_bc28__testmultiplegenomes.RAST.CDS.1416.

beta-Alanine metabolism
- L-Aspartate + H+ => CO2 + beta-Alanine in the cytosol_0. L aspartate 1 carboxy lyase beta alanine forming (EC 4.1.1.11, 4.1.1.15), encoded by Lelliottia_amnigena_S28_bc28__testmultiplegenomes.RAST.CDS.1526.
- ATP + beta-Alanine + Pantoate => PPi + AMP + 2 H+ + PAN in the cytosol_0. Pantoate beta alanine ligase AMP forming (EC 6.3.2.1), encoded by Lelliottia_amnigena_S28_bc28__testmultiplegenomes.RAST.CDS.1525.

long-chain fatty acid activation
- ATP + CoA + ocdca => PPi + AMP + H+ + strcoa in the cytosol_0. acyl coenzyme A ligase (EC 6.2.1.3), encoded by Lelliottia_amnigena_S28_bc28__testmultiplegenomes.RAST.CDS.4333 or Lelliottia_amnigena_S28_bc28__testmultiplegenomes.RAST.CDS.321 or Lelliottia_amnigena_S28_bc28__testmultiplegenomes.RAST.CDS.320.
- ATP + CoA + Myristic acid => PPi + AMP + H+ + Myristoyl-CoA in the cytosol_0. acyl coenzyme A ligase (EC 6.2.1.3), encoded by Lelliottia_amnigena_S28_bc28__testmultiplegenomes.RAST.CDS.321 or Lelliottia_amnigena_S28_bc28__testmultiplegenomes.RAST.CDS.4333 or Lelliottia_amnigena_S28_bc28__testmultiplegenomes.RAST.CDS.320.

Styrene degradation
- H2O + Acrylamide => NH3 + Acrylate in the cytosol_0. AMID5 (EC 3.5.1.4), encoded by Lelliottia_amnigena_S28_bc28__testmultiplegenomes.RAST.CDS.1444 or Lelliottia_amnigena_S28_bc28__testmultiplegenomes.RAST.CDS.1087.

trehalose biosynthesis I
- UDP-glucose + D-glucose-6-phosphate <=> UDP + Trehalose 6-phosphate in the cytosol_0. UDPglucose:D-glucose-6-phosphate 1-alpha-D-glucosyltransferase (EC 2.4.1.15), encoded by Lelliottia_amnigena_S28_bc28__testmultiplegenomes.RAST.CDS.4229.

superpathway of histidine, purine, and pyrimidine biosynthesis
- S-Dihydroorotate + Ubiquinone-8 => Orotate + Ubiquinol-8 in the cytosol_0. S dihydroorotate quinone oxidoreductase (EC 1.3.3.1, 1.3.5.2), encoded by Lelliottia_amnigena_S28_bc28__testmultiplegenomes.RAST.CDS.778 or Lelliottia_amnigena_S28_bc28__testmultiplegenomes.RAST.CDS.777.

9-decynoate biosynthesis
- ATP + Decanoate + ACP => PPi + AMP + H+ + Decanoyl-ACP in the cytosol_0. acyl-[acyl-carrier-protein] synthetase  (n-C10:0) (EC 6.2.1.20), encoded by Lelliottia_amnigena_S28_bc28__testmultiplegenomes.RAST.CDS.3273 or Lelliottia_amnigena_S28_bc28__testmultiplegenomes.RAST.CDS.622 or Lelliottia_amnigena_S28_bc28__testmultiplegenomes.RAST.CDS.3273.

muropeptide degradation
- L-alanine-D-glutamate <=> L-alanine-L-glutamate in the cytosol_0. L-alanyl-gamma-glutamate epimerase (EC 5.1.1.-, 5.1.1.20), encoded by Lelliottia_amnigena_S28_bc28__testmultiplegenomes.RAST.CDS.4570.

pyruvate fermentation to ethanol II
- Pyruvate + H+ => CO2 + Acetaldehyde in the cytosol_0. pyruvate carboxy lyase acetaldehyde forming (EC 4.1.1.1), encoded by Lelliottia_amnigena_S28_bc28__testmultiplegenomes.RAST.CDS.3706.

superpathway of purine nucleotides de novo biosynthesis II
- ATP + Formate + GAR => ADP + Phosphate + H+ + N-Formyl-GAR in the cytosol_0. glycinamide ribonucleotide transformylase (EC 2.1.2.-), encoded by Lelliottia_amnigena_S28_bc28__testmultiplegenomes.RAST.CDS.4287.

aminopropanol phosphate biosynthesis II
- H+ + L-2-Amino-acetoacetate => CO2 + Aminoacetone in the cytosol_0. L-2-amino-3-oxobutanoate decarboxylation (spontaneous), encoded by Lelliottia_amnigena_S28_bc28__testmultiplegenomes.RAST.CDS.139 or Lelliottia_amnigena_S28_bc28__testmultiplegenomes.RAST.CDS.140.

superpathway of fucose and rhamnose degradation
- alpha-L-Rhamnose <=> beta-L-Rhamnose in the cytosol_0. RXN0-5306 (EC 5.1.3.-, 5.1.3.32), encoded by Lelliottia_amnigena_S28_bc28__testmultiplegenomes.RAST.CDS.2394.

thiamine diphosphate biosynthesis I (E. coli)
- 2 H+ + 4-Amino-2-methyl-5-diphosphomethylpyrimidine + (2R,5Z)-4-methyl-5-[2-(phosphonatooxy)ethylidene]-2,5-dihydro-1,3-thiazole-2-carboxylate => CO2 + PPi + Thiamine phosphate in the cytosol_0. thiamin phosphate synthase (EC 2.5.1.3), encoded by Lelliottia_amnigena_S28_bc28__testmultiplegenomes.RAST.CDS.2059.

thiazole biosynthesis II (aerobic bacteria)
- PPi + Adenylated-ThiS-Proteins => ATP + C-terminal Gly-Gly residue in the cytosol_0. ATP:[ThiS] adenylyltransferase (EC 2.7.7.73, 2.7.7.M15), encoded by Lelliottia_amnigena_S28_bc28__testmultiplegenomes.RAST.CDS.2060.
- 2 H2O + H+ + (2R,5Z)-4-methyl-5-[2-(phosphonatooxy)ethylidene]-2,5-dihydro-1,3-thiazole-2-carboxylate + C-terminal Gly-Gly residue => 1-deoxy-D-xylulose5-phosphate + Iminoglycine + C-terminal Gly-NH-CH(2)-C(O)SH residue in the cytosol_0. thiazole synthase (EC 2.8.1.10), encoded by Lelliottia_amnigena_S28_bc28__testmultiplegenomes.RAST.CDS.2062.

bis(guanylyl molybdenum cofactor) biosynthesis
- H+ + Molybdopterin + Mo-molybdopterin <=> H2O + bis(molybdenum cofactor) in the cytosol_0. rxn41683_c0, encoded by Lelliottia_amnigena_S28_bc28__testmultiplegenomes.RAST.CDS.2346.
- 2 GTP + bis(molybdenum cofactor) <=> 2 PPi + bis(guanylyl molybdopterin) cofactor in the cytosol_0. rxn44539_c0 (EC 2.7.7.77), encoded by Lelliottia_amnigena_S28_bc28__testmultiplegenomes.RAST.CDS.2346.

L-lysine degradation VII
- H2O2 + 2-Oxo-6-aminocaproate => H2O + CO2 + 5-Aminopentanoate in the cytosol_0. RXN-8243, encoded by unknown gene.

prenylated FMNH2 biosynthesis
- FMNH2 + DMAP <=> Phosphate + 3,3,4,5-tetramethyl-7-[(2S,3S,4R)-2,3,4-trihydroxy-5-(phosphonatooxy)pentyl]-2,3-dihydro-1H,7H-naphtho[1,8-fg]pteridine-9,11(8H,10H)-dione in the cytosol_0. rxn46694_c0 (EC 2.5.1.129), encoded by Lelliottia_amnigena_S28_bc28__testmultiplegenomes.RAST.CDS.3746.

biotin biosynthesis II
- L-Lysine + 8-Amino-7-oxononanoate <=> 7-8-Diaminononanoate + Allysine in the cytosol_0. L-lysine:8-amino-7-oxononanoate aminotransferase (EC 2.6.1.105), encoded by Lelliottia_amnigena_S28_bc28__testmultiplegenomes.RAST.CDS.969.

thiazole biosynthesis I (facultative anaerobic bacteria)
- NADPH + S-Adenosyl-L-methionine + L-Tyrosine <=> NADP + L-Methionine + p-Cresol + 5'-Deoxyadenosine + Iminoglycine in the cytosol_0. rxn42709_c0 (EC 4.1.99.19), encoded by Lelliottia_amnigena_S28_bc28__testmultiplegenomes.RAST.CDS.2063.

guanylyl molybdenum cofactor biosynthesis
- GTP + Mo-molybdopterin <=> PPi + MGD in the cytosol_0. MobA (EC 2.7.7.77), encoded by Lelliottia_amnigena_S28_bc28__testmultiplegenomes.RAST.CDS.2346.

pyruvate fermentation to acetate and lactate I
- NAD + CoA + Pyruvate => NADH + CO2 + Acetyl-CoA in the cytosol_0. pyruvate:NAD+ 2-oxidoreductase (CoA-acetylating) (EC 1.2.1.-, 1.2.1.M10, 1.2.4.1), encoded by Lelliottia_amnigena_S28_bc28__testmultiplegenomes.RAST.CDS.1545 or Lelliottia_amnigena_S28_bc28__testmultiplegenomes.RAST.CDS.1547 or Lelliottia_amnigena_S28_bc28__testmultiplegenomes.RAST.CDS.1545 or Lelliottia_amnigena_S28_bc28__testmultiplegenomes.RAST.CDS.1546.

arsenic detoxification (yeast)
- H+ [extracellular_0] + Arsenite [cytosol_0] <=> H+ [cytosol_0] + Arsenite [extracellular_0]. arsenite:proton antiport, encoded by Lelliottia_amnigena_S28_bc28__testmultiplegenomes.RAST.CDS.468.

methylerythritol phosphate pathway I
- H2O + 1-Hydroxy-2-methyl-2-butenyl 4-diphosphate + Oxidized-flavodoxins <=> 2 H+ + 2-C-methyl-D-erythritol2-4-cyclodiphosphate + Reduced-flavodoxins in the cytosol_0. rxn43581_c0 (EC 1.17.7.3), encoded by Lelliottia_amnigena_S28_bc28__testmultiplegenomes.RAST.CDS.3614.

Phosphonate and phosphinate metabolism
- ATP + (methyl)phosphonate => Adenine + RPnTP in the cytosol_0. ATP:methylphosphonate 5-triphosphoribosyltransferase (EC 2.7.8.37), encoded by Lelliottia_amnigena_S28_bc28__testmultiplegenomes.RAST.CDS.1952 or Lelliottia_amnigena_S28_bc28__testmultiplegenomes.RAST.CDS.1953 or Lelliottia_amnigena_S28_bc28__testmultiplegenomes.RAST.CDS.1956 or Lelliottia_amnigena_S28_bc28__testmultiplegenomes.RAST.CDS.1951.
- H2O + RPnTP => PPi + 2 H+ + 1-O-(methylphosphinato)-5-O-phosphonato-alpha-D-ribofuranose in the cytosol_0. RXN0-6733 (EC 3.6.1.63), encoded by Lelliottia_amnigena_S28_bc28__testmultiplegenomes.RAST.CDS.1957.

lipoate biosynthesis and incorporation III (Bacillus)
- Octanoyl-ACP + Gcv-H <=> H+ + ACP + N(6)-octanoyl-L-lysine residue in the cytosol_0. octanoyl:GcvH transferase (EC 2.3.1.181), encoded by Lelliottia_amnigena_S28_bc28__testmultiplegenomes.RAST.CDS.1082.

glycogen degradation I
- Phosphate + Maltotetraose => Glucose-1-phosphate + Amylotriose in the cytosol_0. maltodextrin phosphorylase (EC 2.4.1.1), encoded by Lelliottia_amnigena_S28_bc28__testmultiplegenomes.RAST.CDS.2663 or (Lelliottia_amnigena_S28_bc28__testmultiplegenomes.RAST.CDS.2672 or Lelliottia_amnigena_S28_bc28__testmultiplegenomes.RAST.CDS.2671).

iron reduction and absorption
- H+ + NAD + 2 Fe2+ <=> NADH + 2 fe3 in the cytosol_0. Fe2 plus NAD plus oxidoreductase (EC 1.16.1.7), encoded by unknown gene.